Pathway: Glycerophospholipid metabolism - Asticcacaulis excentricus
KEGG pathway aex00564
Organism: Asticcacaulis excentricus (Prokaryotes > Bacteria > Alphaproteobacteria > Asticcacaulis)
Genes are placed on KEGG's reference pathway by orthology. The organism may not use every step.
Class: Metabolism > Lipid metabolism

## Reactions
  Phosphatidate => CDP-diacylglycerol. CTP + Phosphatidate <=> Diphosphate + CDP-diacylglycerol (R01799, EC 2.7.7.41). Catalysed by phosphatidate cytidylyltransferase: Astex_2848.
  1,2-Diacyl-sn-glycerol => Phosphatidate. ATP + 1,2-Diacyl-sn-glycerol <=> ADP + Phosphatidate (R02240, EC 2.7.1.107). Catalysed by diacylglycerol kinase (ATP): Astex_0598.
  Phosphatidylcholine => Choline phosphate + 1,2-Diacyl-sn-glycerol. Phosphatidylcholine + H2O <=> 1,2-Diacyl-sn-glycerol + Choline phosphate (R01312, EC 3.1.4.3). Catalysed by phospholipase C: Astex_0540, Astex_0822.
  sn-Glycero-3-phosphocholine => sn-Glycerol 3-phosphate + Choline. sn-Glycero-3-phosphocholine + H2O <=> Choline + sn-Glycerol 3-phosphate (R01030, EC 3.1.4.46). Catalysed by glycerophosphoryl diester phosphodiesterase: Astex_2624.
  sn-Glycerol 3-phosphate <=> Glycerone phosphate. sn-Glycerol 3-phosphate + NAD+ <=> Glycerone phosphate + NADH + H+ (R00842, EC 1.1.1.94). Catalysed by glycerol-3-phosphate dehydrogenase (NAD(P)+): Astex_0747.
  1-Acyl-sn-glycerol 3-phosphate => Phosphatidate. Phosphatidate + CoA <=> 1-Acyl-sn-glycerol 3-phosphate + Acyl-CoA (R02241, EC 2.3.1.51). Catalysed by 1-acyl-sn-glycerol-3-phosphate acyltransferase: Astex_2770, Astex_3263.
  sn-Glycerol 3-phosphate <=> Glycerone phosphate. sn-Glycerol 3-phosphate + NADP+ <=> Glycerone phosphate + NADPH + H+ (R00844, EC 1.1.1.94). Catalysed by glycerol-3-phosphate dehydrogenase (NAD(P)+): Astex_0747.
  sn-Glycerol 3-phosphate => 1-Acyl-sn-glycerol 3-phosphate. Acyl phosphate + sn-Glycerol 3-phosphate <=> 1-Acyl-sn-glycerol 3-phosphate + Orthophosphate (R12241, EC 2.3.1.275). Catalysed by acyl phosphate:glycerol-3-phosphate acyltransferase: Astex_3192.
  Phosphatidylethanolamine => Ethanolamine phosphate + 1,2-Diacyl-sn-glycerol. Phosphatidylethanolamine + H2O <=> 1,2-Diacyl-sn-glycerol + Ethanolamine phosphate (R02052, EC 3.1.4.3). Catalysed by phospholipase C: Astex_0540, Astex_0822.
  sn-Glycero-3-phosphoethanolamine => Ethanolamine + sn-Glycerol 3-phosphate. sn-Glycero-3-phosphoethanolamine + H2O <=> Ethanolamine + sn-Glycerol 3-phosphate (R01470, EC 3.1.4.46). Catalysed by glycerophosphoryl diester phosphodiesterase: Astex_2624.
  2-Acyl-sn-glycero-3-phosphoethanolamine => Phosphatidylethanolamine. Acyl-[acyl-carrier protein] + 2-Acyl-sn-glycero-3-phosphoethanolamine <=> Acyl-carrier protein + Phosphatidylethanolamine (R04864, EC 2.3.1.40). Catalysed by acyl-[acyl-carrier-protein]-phospholipid O-acyltransferase / long-chain-fatty-acid--[acyl-carrier-protein] ligase: Astex_2913.
  CDP-diacylglycerol => Phosphatidylglycerophosphate. CDP-diacylglycerol + sn-Glycerol 3-phosphate <=> CMP + Phosphatidylglycerophosphate (R01801, EC 2.7.8.5). Catalysed by CDP-diacylglycerol---glycerol-3-phosphate 3-phosphatidyltransferase: Astex_1438.
  Phosphatidylglycerol => 1,2-Diacyl-sn-glycerol + 1,2-Diacyl-sn-glycerol. Phosphatidylglycerol + H2O <=> 1,2-Diacyl-sn-glycerol + sn-Glycerol 3-phosphate (R02027, EC 3.1.4.3). Catalysed by phospholipase C: Astex_0540, Astex_0822.

## Other genes on the map
  Astex_1595: alpha/beta hydrolase fold protein [K01048; EC 3.1.1.5]
  Astex_2912: hypothetical protein [K01048; EC 3.1.1.5]

## Compounds on the reference map, across all species
Acyl-CoA; L-Serine; Acetaldehyde; sn-Glycerol 3-phosphate; Glycerone phosphate; Choline; Phosphatidylcholine; Ethanolamine; CDP-diacylglycerol; CDP-choline; Phosphatidylglycerol; Ethanolamine phosphate; Phosphatidylethanolamine; Phosphatidate; CDP-glycerol; CDP-ethanolamine; Choline phosphate; sn-Glycerol 1-phosphate; 1,2-Diacyl-sn-glycerol; sn-Glycero-3-phosphocholine; 1-Acyl-sn-glycerol 3-phosphate; 1-Phosphatidyl-D-myo-inositol; N-Methylethanolamine phosphate; sn-Glycero-3-phosphoethanolamine; Phosphatidyl-N-methylethanolamine; Acetylcholine; Phosphatidylserine; Acylglycerone phosphate; 1-Acylglycerophosphoinositol; L-Serine-phosphoethanolamine; Phosphatidylglycerophosphate; 2-Acyl-sn-glycerol 3-phosphate; 1-Acyl-sn-glycero-3-phosphocholine; 2-Acyl-sn-glycero-3-phosphocholine; Phosphatidyl-N-dimethylethanolamine; 1-Acyl-sn-glycero-3-phosphoethanolamine; 3-(O-Geranylgeranyl)-sn-glycerol 1-phosphate; 2,3-Bis-(O-geranylgeranyl)-sn-glycerol 1-phosphate; 2-Acyl-sn-glycero-3-phosphoethanolamine; 2-Acyl-sn-glycero-3-phosphoserine; Aminoacyl-phosphatidylglycerol; Cardiolipin; Triethanolamine; Diethanolamine; Phosphodimethylethanolamine; CDP-2,3-bis-(O-geranylgeranyl)-sn-glycerol; 1-Acyl-sn-glycero-3-phosphoserine; 1-Acyl-sn-glycero-3-phosphoglycerol; Monolysocardiolipin; Diacylglycerylhomoserine; Diacylglyceryl-N,N,N-trimethylhomoserine; 2,3-Bis-(O-geranylgeranyl)-sn-glycero-1-phospho-L-serine; 2,3-Bis-(O-phytanyl)-sn-glycerol 1-phosphate; Heptaprenylglyceryl phosphate; Heptaprenylglycerol; Diacetylheptaprenylglycerol

## Related pathways
  Glycolysis / Gluconeogenesis; Glycine, serine and threonine metabolism; Glycerolipid metabolism; Inositol phosphate metabolism; Pyruvate metabolism
